Fatty acid biosynthesis in Aquipseudomonas alcaligenes NBRC 14159

Class: Lipid metabolism. Proteins placed by automatic annotation (unreviewed entries).

Member: enoyl-[acyl-carrier-protein] reductase (NADH) (EC 1.3.1.9). Genes: fabI (PA6_006_01440, U2ZJ19)
  a 2,3-saturated acyl-[ACP] + NAD(+) = a (2E)-enoyl-[ACP] + NADH + H(+) [RHEA:10240]
Member: 3-hydroxyacyl-[acyl-carrier-protein] dehydratase (EC 4.2.1.59); trans-2-decenoyl-[acyl-carrier-protein] isomerase (EC 5.3.3.14). Genes: fabA (PA6_009_01210, U3B5D5)
  a (3R)-hydroxyacyl-[ACP] = a (2E)-enoyl-[ACP] + H2O [RHEA:13097]
  (3R)-hydroxydecanoyl-[ACP] = (2E)-decenoyl-[ACP] + H2O [RHEA:41860]
  (2E)-decenoyl-[ACP] = (3Z)-decenoyl-[ACP] [RHEA:23568]
Member: 3-oxoacyl-[acyl-carrier-protein] reductase (EC 1.1.1.100). Genes: fabG (PA6_011_00170, U3B665)
  a (3R)-hydroxyacyl-[ACP] + NADP(+) = a 3-oxoacyl-[ACP] + NADPH + H(+) [RHEA:17397]
Member: beta-ketoacyl-[acyl-carrier-protein] synthase I (EC 2.3.1.41). Genes: fabB (PA6_009_01220, U3AWT1), fabB (PA6_034_00360, U3B2V5)
  a fatty acyl-[ACP] + malonyl-[ACP] + H(+) = a 3-oxoacyl-[ACP] + holo-[ACP] + CO2 [RHEA:22836]
  (3Z)-decenoyl-[ACP] + malonyl-[ACP] + H(+) = 3-oxo-(5Z)-dodecenoyl-[ACP] + holo-[ACP] + CO2 [RHEA:54940]
Member: beta-ketoacyl-[acyl-carrier-protein] synthase I (EC 2.3.1.41); beta-ketoacyl-[acyl-carrier-protein] synthase II (EC 2.3.1.179). Genes: fabF (PA6_011_00150, U2Z3Q3)
  a fatty acyl-[ACP] + malonyl-[ACP] + H(+) = a 3-oxoacyl-[ACP] + holo-[ACP] + CO2 [RHEA:22836]
  (9Z)-hexadecenoyl-[ACP] + malonyl-[ACP] + H(+) = 3-oxo-(11Z)-octadecenoyl-[ACP] + holo-[ACP] + CO2 [RHEA:55040]
Other members. Genes: PA6_034_00430 (U2Z8Z9), fabF (PA6_001_00290, U2ZGW7), acpP (PA6_011_00160, U2ZMU5), PA6_040_00150 (U2ZSX3), acpP (PA6_001_00130, U3ASP1), PA6_040_00140 (U3B3W9), accB (PA6_021_00490, U3B942)
